Peptidoglycan recycling in Flavobacterium crocinum

Class: Cell wall biogenesis. Proteins placed by automatic annotation (unreviewed entries).

Member: anhydro-N-acetylmuramic acid kinase (EC 2.7.1.170). Genes: anmK (HYN56_11710, A0A2S1YLG5)
  1,6-anhydro-N-acetyl-beta-muramate + ATP + H2O = N-acetyl-D-muramate 6-phosphate + ADP + H(+) [RHEA:24952]
